Pathway: Folate transport and metabolism - Clostridioides difficile 630
KEGG pathway cdf04981
Organism: Clostridioides difficile 630 (Prokaryotes > Bacteria > Clostridia > Clostridioides)
Genes are placed on KEGG's reference pathway by orthology. The organism may not use every step.
Class: Organismal Systems > Digestive system

Genes
  CD630_34560: 5-formyltetrahydrofolate cyclo-ligase [K01934; EC 6.3.3.2]
  glyA (CD630_27260): Serine hydroxymethyltransferase [K00600; EC 2.1.2.1]
  glyA1 (CD630_28340): Serine hydroxymethyltransferase (Serine methylase) (SHMT) [K00600; EC 2.1.2.1]
  CD630_35960: putative homocysteine S-methyltransferase [K00548; EC 2.1.1.13]
